Acyl chain remodelling of PE

Organism: Danio rerio
Source: Reactome R-DRE-1482839; GO: phosphatidylethanolamine acyl-chain remodeling (GO:0036152)

Inferred computationally, by protein orthology, from the curated human pathway; names of forms and residue numbers follow that pathway's proteins.

Evidence (PubMed): 12359733, 18458083, 18287005, 18195019, 20705608

Part of: Glycerophospholipid biosynthesis

Steps, following the curated links (steps without a link are placed after those that make their inputs), forming a cycle whose starting point here is arbitrary:

Step 1: 2-acyl LPE is acylated to PE by LPEAT
acyl-CoA [cytosol] + 2-acyl LPE [endoplasmic reticulum membrane] => PE [endoplasmic reticulum membrane] + CoA-SH [cytosol]
Catalysed by: LPEAT [endoplasmic reticulum membrane], 2-acylglycerol-3-phosphate O-acyltransferase activity (EC 2.3.1.52)
Where:
  2-acyl LPE = 2-acyl-sn-glycero-3-phosphoethanolamine
  PE = phosphatidylethanolamine zwitterion
  CoA-SH = coenzyme A(4-)
  LPEAT = any of MBOAT1, Homologues of MBOAT2, LPCAT4
  Homologues of MBOAT2 = any of mboat2b, mboat2a
Evidence (PubMed): 19351971, 18287005, 18458083, 18781350, 18772128, 18195019
Next: step 2, step 4, step 5
Leads on, in another pathway, to: PE is methylated to PC by PEMT (in Synthesis of PC); PE is converted to PS by PTDSS2 (in Synthesis of PS)

Step 2: PE is hydrolyzed to 1-acyl LPE by PLA2[2]
PE [endoplasmic reticulum membrane] + H2O [cytosol] => LCFA(-) [endoplasmic reticulum membrane] + 1-acyl LPE [endoplasmic reticulum membrane]
Catalysed by: PLA2(11) [cytosol], A2-type glycerophospholipase activity (EC 3.1.1.4)
Where:
  LCFA(-) = long-chain fatty acid anion
  1-acyl LPE = 1-acyl-sn-glycero-3-phosphoethanolamine
  PLA2(11) = any of PLA2G4A:Ca2+, rarres3l(1-162), plbd1a
  PLA2G4A:Ca2+ = complex of 2 Ca2+, PLA2G4A (pla2g4aa)
Evidence (PubMed): 15944408, 19019078, 18614531, 10092647, 9417066, 10336645, 19501189, 16617059, 20705608
Follows, from another pathway: CDP-ETA and DAG are converted to PE by CEPT1/EPT1 (in Synthesis of PE)
Next: step 3
Leads on, in another pathway, to: 1-acyl LPE is hydrolyzed to GPETA by PLA2G4C (in Hydrolysis of LPE)

Step 3: 1-acyl LPE is acylated to PE by LPEAT
acyl-CoA [cytosol] + 1-acyl LPE [endoplasmic reticulum membrane] => PE [endoplasmic reticulum membrane] + CoA-SH [cytosol]
Catalysed by: LPEAT [endoplasmic reticulum membrane], 1-acylglycerol-3-phosphate O-acyltransferase activity (EC 2.3.1.51)
Evidence (PubMed): 19351971, 18287005, 18458083, 18781350, 18772128, 18195019
Next: step 2, step 4, step 5
Leads on, in another pathway, to: PE is methylated to PC by PEMT (in Synthesis of PC); PE is converted to PS by PTDSS2 (in Synthesis of PS)

Step 4: PE is hydrolyzed to 2-acyl LPE by PLA2G4C
PE [endoplasmic reticulum membrane] + H2O [cytosol] => LCFA(-) [endoplasmic reticulum membrane] + 2-acyl LPE [endoplasmic reticulum membrane]
Catalysed by: A0A8M9PK18 [endoplasmic reticulum membrane], glycerophospholipid phospholipase A1 activity (EC 3.1.1.32)
Evidence (PubMed): 15944408, 19501189, 20705608
Follows, from another pathway: CDP-ETA and DAG are converted to PE by CEPT1/EPT1 (in Synthesis of PE)
Next: step 1
Leads on, in another pathway, to: 2-acyl LPE is hydrolyzed to GPETA by PLA2G4C (in Hydrolysis of LPE)

Step 5: PE is hydrolyzed to 2-acyl LPE by PLA2[4]
PE [endoplasmic reticulum membrane] + H2O [cytosol] => LCFA(-) [endoplasmic reticulum membrane] + 2-acyl LPE [endoplasmic reticulum membrane]
Catalysed by: PLA2G4A:Ca2+ [cytosol], glycerophospholipid phospholipase A1 activity (EC 3.1.1.32)
Evidence (PubMed): 20705608
Follows, from another pathway: CDP-ETA and DAG are converted to PE by CEPT1/EPT1 (in Synthesis of PE)
Next: step 1
Leads on, in another pathway, to: 2-acyl LPE is hydrolyzed to GPETA by PLA2G4C (in Hydrolysis of LPE)

Step 6: HRASLS transfer acyl group from PC to PE to form NAPE
PE + PC => LysoPtdCho + NAPE
Compartment: endoplasmic reticulum membrane
Catalysed by: HRASLS [cytosol], acyltransferase activity (EC 2.3)
Where:
  PC = 1,2-diacyl-sn-glycero-3-phosphocholine
  LysoPtdCho = 1-O-acyl-sn-glycero-3-phosphocholine
  NAPE = N-acylphosphatidylethanolamine
  HRASLS = any of Homologues of HRASLS2, rarres3l(1-162), Homologues of RARRES3, plaat1, Homologues of HRASLS5
  Homologues of HRASLS2 = any of rarres3(1-162), plaat1l(1-162), rarres3l(1-162)
  Homologues of RARRES3 = any of RARRES3, plaat1l(1-164), rarres3l(1-164)
  Homologues of HRASLS5 = any of rarres3(1-279), plaat1l(1-279), rarres3l(1-279)
Evidence (PubMed): 22825852, 22605381, 26503625
Follows, from another pathway: CDP-Cho and DAG are converted to PC by CEPT1 at the ER membrane (in Synthesis of PC)

Step 7: PE is hydrolyzed to 1-acyl LPE by PLA2[16]
PE [plasma membrane] + H2O [extracellular region] => 1-acyl LPE [plasma membrane] + LCFA(-) [plasma membrane]
Catalysed by: PLA2(16) [extracellular region], A2-type glycerophospholipase activity (EC 3.1.1.4)
Where:
  PLA2(16) = any of PLA2G1B:Ca2+, PLA2G3:Ca2+, PLA2G10:Ca2+, PLA2G12A:Ca2+
  PLA2G1B:Ca2+ = complex of pla2g1b, Ca2+
  PLA2G3:Ca2+ = complex of PLA2G3, Ca2+
  PLA2G10:Ca2+ = complex of pla2g10, Ca2+
  PLA2G12A:Ca2+ = complex of pla2g12a, Ca2+
Evidence (PubMed): 10455175, 15863501, 12161451, 9188469, 10681567, 11112443, 11031251, 12359733, 7060561, 8300559, 2925608, 12522102, 11830583

Participating genes (15): A0A8M9PK18, lpcat4, mboat1, mboat2a, mboat2b, pla2g10, pla2g12a, pla2g1b, pla2g3, pla2g4aa, plaat1, plaat1l, plbd1a, rarres3, rarres3l